Protein lipoylation via endogenous pathway in Crossiella cryophila

Class: Protein modification. Proteins placed by automatic annotation (unreviewed entries).

Sub-pathway: protein N(6)-(lipoyl)lysine from octanoyl-[acyl-carrier-protein]
Step 1 of 2: lipoyl(octanoyl) transferase (EC 2.3.1.181). Genes: lipB (HNR67_002746, A0A7W7FTP3)
  octanoyl-[ACP] + L-lysyl-[protein] = N(6)-octanoyl-L-lysyl-[protein] + holo-[ACP] + H(+) [RHEA:17665]
Step 2 of 2: lipoyl synthase (EC 2.8.1.8). Genes: lipA (HNR67_002738, A0A7W7C8U5)
  [[Fe-S] cluster scaffold protein carrying a second [4Fe-4S](2+) cluster] + N(6)-octanoyl-L-lysyl-[protein] + 2 oxidized [2Fe-2S]-[ferredoxin] + 2 S-adenosyl-L-methionine + 4 H(+) = [[Fe-S] cluster scaffold protein] + N(6)-[(R)-dihydrolipoyl]-L-lysyl-[protein] + 4 Fe(3+) + 2 hydrogen sulfide + 2 5'-deoxyadenosine + 2 L-methionine + 2 reduced [2Fe-2S]-[ferredoxin] [RHEA:16585]
